A KEGG organism pathway
Organism: Streptococcus parasuis (Prokaryotes > Bacteria > Bacilli > Streptococcus)
The steps and any description are KEGG's general ones. This genome's genes are matched to them by orthology.

Reactions
* 1-Hydroxymethylnaphthalene => 1-Naphthaldehyde. 1-Hydroxymethylnaphthalene + NAD+ <=> 1-Naphthaldehyde + NADH + H+ (R06917, EC 1.1.1.1). Catalysed by acetaldehyde dehydrogenase / alcohol dehydrogenase: adhE (KQ224_08370).
* (2-Naphthyl)methanol => 2-Naphthaldehyde. (2-Naphthyl)methanol + NAD+ <=> 2-Naphthaldehyde + NADH + H+ (R06927, EC 1.1.1.1). Catalysed by acetaldehyde dehydrogenase / alcohol dehydrogenase: adhE.

Name of this pathway: Naphthalene degradation - Streptococcus parasuis
KEGG pathway spab00626
Class: Metabolism > Xenobiotics biodegradation and metabolism
